# Protein biosynthesis > organelle machinery > translation elongation

Organism: Sequoiadendron giganteum
Source: MapMan bin assignment (PLAZA 5.0)

Protein biosynthesis > organelle machinery > translation elongation > elongation factor (EF-Tu) (2):
SEGI_20288, SEGI_11569

Protein biosynthesis > organelle machinery > translation elongation > elongation factor (EF-Ts) (3):
SEGI_05158, SEGI_03282, SEGI_05676

Protein biosynthesis > organelle machinery > translation elongation > elongation factor (EF-G) (2):
SEGI_18917, SEGI_26077

Protein biosynthesis > organelle machinery > translation elongation > elongation factor (EF-P) (1):
SEGI_30349

Identifier: 17.7.4
Parent bin: Protein biosynthesis > organelle machinery
Child terms with annotated genes: Protein biosynthesis > organelle machinery > translation elongation > elongation factor (EF-Tu) (2); Protein biosynthesis > organelle machinery > translation elongation > elongation factor (EF-Ts) (3); Protein biosynthesis > organelle machinery > translation elongation > elongation factor (EF-G) (2); Protein biosynthesis > organelle machinery > translation elongation > elongation factor (EF-P) (1)
